Organism: Kitasatospora xanthocidica. Proteins placed by automatic annotation (unreviewed entries).

Sub-pathway: UDP-alpha-D-glucuronate from UDP-alpha-D-glucose
Step 1 of 1: UDP-glucose 6-dehydrogenase (EC 1.1.1.22). Genes: DR950_21165 (A0A372ZVP0)
  UDP-alpha-D-glucose + 2 NAD(+) + H2O = UDP-alpha-D-glucuronate + 2 NADH + 3 H(+) [RHEA:23596]

Pathway: UDP-alpha-D-glucuronate biosynthesis (nucleotide-sugar biosynthesis) in Kitasatospora xanthocidica.
